# Benzoate degradation - Lysinibacter sp. HNR
KEGG pathway lyh00362
Organism: Lysinibacter sp. HNR (Prokaryotes > Bacteria > Actinomycetota > Lysinibacter)
Derived from the reference map by orthology, which does not show that the pathway is active here.
Only part of this genome's gene assignments is listed here.
Class: Metabolism > Xenobiotics biodegradation and metabolism

Reactions
  Catechol => 2-Hydroxymuconate semialdehyde. Catechol + Oxygen <=> 2-Hydroxymuconate semialdehyde (R00816, EC 1.13.11.2). Catalysed by catechol 2,3-dioxygenase: FrondiHNR_02070, FrondiHNR_12020.
  3-Oxoadipyl-CoA => Succinyl-CoA + Acetyl-CoA. Succinyl-CoA + Acetyl-CoA <=> CoA + 3-Oxoadipyl-CoA (R00829, EC 2.3.1.16). Catalysed by acetyl-CoA acyltransferase: FrondiHNR_07450.
  2-Carboxy-2,5-dihydro-5-oxofuran-2-acetate <=> 2-Oxo-2,3-dihydrofuran-5-acetate. 2-Carboxy-2,5-dihydro-5-oxofuran-2-acetate <=> 2-Oxo-2,3-dihydrofuran-5-acetate + CO2 (R03470, EC 4.1.1.44). Catalysed by 4-carboxymuconolactone decarboxylase: FrondiHNR_00155.
  3-Hydroxypimeloyl-CoA => 3-Oxopimeloyl-CoA. 3-Hydroxypimeloyl-CoA + NAD+ <=> 3-Oxopimeloyl-CoA + NADH + H+ (R05305, EC 1.1.1.35). Catalysed by 3-hydroxyacyl-CoA dehydrogenase / enoyl-CoA hydratase / 3-hydroxybutyryl-CoA epimerase: FrondiHNR_02950.
  3-Oxopimeloyl-CoA => Glutaryl-CoA. 3-Oxopimeloyl-CoA + CoA <=> Glutaryl-CoA + Acetyl-CoA (R05586, EC 2.3.1.16). Catalysed by acetyl-CoA acyltransferase: FrondiHNR_07450.
  Glutaryl-CoA => Crotonoyl-CoA. Glutaryl-CoA + Electron-transferring flavoprotein <=> Crotonoyl-CoA + Reduced electron-transferring flavoprotein + CO2 (R02488, EC 1.3.8.6). Catalysed by glutaryl-CoA dehydrogenase: FrondiHNR_10930, FrondiHNR_11225.
  Crotonoyl-CoA => (S)-3-Hydroxybutanoyl-CoA. (S)-3-Hydroxybutanoyl-CoA <=> Crotonoyl-CoA + H2O (R03026, EC 4.2.1.17). Catalysed by 3-hydroxyacyl-CoA dehydrogenase / enoyl-CoA hydratase / 3-hydroxybutyryl-CoA epimerase: FrondiHNR_02950.
  Acetoacetyl-CoA => Acetyl-CoA. 2 Acetyl-CoA <=> CoA + Acetoacetyl-CoA (R00238, EC 2.3.1.16, 2.3.1.9). Catalysed by acetyl-CoA C-acetyltransferase: FrondiHNR_02945, FrondiHNR_10555; acetyl-CoA acyltransferase: FrondiHNR_07450.
  3-Sulfocatechol => 2-Hydroxymuconate. 3-Sulfocatechol + Oxygen + H2O <=> 2-Hydroxymuconate + Sulfite (R07795, EC 1.13.11.2). Catalysed by catechol 2,3-dioxygenase: FrondiHNR_02070, FrondiHNR_12020.
